Protein lipoylation via endogenous pathway in Croceicoccus ponticola

Class: Protein modification. Proteins placed by automatic annotation (unreviewed entries).

Sub-pathway: protein N(6)-(lipoyl)lysine from octanoyl-[acyl-carrier-protein]
Step 1 of 2: lipoyl(octanoyl) transferase (EC 2.3.1.181). Genes: lipB (EKN06_08610, A0A437GXT5)
  octanoyl-[ACP] + L-lysyl-[protein] = N(6)-octanoyl-L-lysyl-[protein] + holo-[ACP] + H(+) [RHEA:17665]
Step 2 of 2: lipoyl synthase (EC 2.8.1.8). Genes: lipA (EKN06_02915, A0A437H0R1)
  [[Fe-S] cluster scaffold protein carrying a second [4Fe-4S](2+) cluster] + N(6)-octanoyl-L-lysyl-[protein] + 2 oxidized [2Fe-2S]-[ferredoxin] + 2 S-adenosyl-L-methionine + 4 H(+) = [[Fe-S] cluster scaffold protein] + N(6)-[(R)-dihydrolipoyl]-L-lysyl-[protein] + 4 Fe(3+) + 2 hydrogen sulfide + 2 5'-deoxyadenosine + 2 L-methionine + 2 reduced [2Fe-2S]-[ferredoxin] [RHEA:16585]
